Pathway: Lysine degradation - Harpia harpyja (harpy eagle)
KEGG pathway hhar00310
Organism: Harpia harpyja (harpy eagle) (Eukaryotes > Animals > Birds > Accipitriformes)
The steps and any description are KEGG's general ones. This genome's genes are matched to them by orthology.
Only part of this genome's gene assignments is listed here.
Class: Metabolism > Amino acid metabolism

[Lysine degradation, lysine => saccharopine => acetoacetyl-CoA (module M00032, complete in this genome)]
1. L-Lysine => N6-(L-1,3-Dicarboxypropyl)-L-lysine. N6-(L-1,3-Dicarboxypropyl)-L-lysine + NADP+ + H2O <=> L-Lysine + 2-Oxoglutarate + NADPH + H+ (R00716, EC 1.5.1.8). Catalysed by alpha-aminoadipic semialdehyde synthase: AASS (128143353).
2. N6-(L-1,3-Dicarboxypropyl)-L-lysine <=> L-2-Aminoadipate 6-semialdehyde. N6-(L-1,3-Dicarboxypropyl)-L-lysine + NAD+ + H2O <=> L-Glutamate + L-2-Aminoadipate 6-semialdehyde + NADH + H+ (R02313, EC 1.5.1.9). Catalysed by alpha-aminoadipic semialdehyde synthase: AASS.
3. L-2-Aminoadipate 6-semialdehyde => L-2-Aminoadipate. L-2-Aminoadipate 6-semialdehyde + NAD+ + H2O <=> L-2-Aminoadipate + NADH + H+ (R03102, EC 1.2.1.31). Catalysed by aldehyde dehydrogenase family 7 member A1: ALDH7A1 (128136378). Alternatively: L-2-Aminoadipate 6-semialdehyde + NADP+ + H2O <=> L-2-Aminoadipate + NADPH + H+ (R03103, EC 1.2.1.31). Catalysed by aldehyde dehydrogenase family 7 member A1: ALDH7A1.
4. L-2-Aminoadipate <=> 2-Oxoadipate. L-2-Aminoadipate + 2-Oxoglutarate <=> 2-Oxoadipate + L-Glutamate (R01939, EC 2.6.1.39). Catalysed by kynurenine/2-aminoadipate aminotransferase: AADAT (128137852).
5. 2-Oxoadipate + Enzyme N6-(lipoyl)lysine => [Dihydrolipoyllysine-residue succinyltransferase] S-glutaryldihydrolipoyllysine. 2-Oxoadipate + Enzyme N6-(lipoyl)lysine <=> [Dihydrolipoyllysine-residue succinyltransferase] S-glutaryldihydrolipoyllysine + CO2 (R01940, EC 1.2.4.-). Catalysed by 2-oxoadipate dehydrogenase E1 component: DHTKD1 (128142644). Alternatively: 2-Oxoadipate + Thiamin diphosphate <=> 4-Carboxy-1-hydroxybutyryl-ThPP + CO2 (R13166, EC 1.2.4.-). Catalysed by 2-oxoadipate dehydrogenase E1 component: DHTKD1. Then: 4-Carboxy-1-hydroxybutyryl-ThPP + Enzyme N6-(lipoyl)lysine <=> [Dihydrolipoyllysine-residue succinyltransferase] S-glutaryldihydrolipoyllysine + Thiamin diphosphate (R13167, EC 1.2.4.-). Catalysed by 2-oxoadipate dehydrogenase E1 component: DHTKD1.
6. [Dihydrolipoyllysine-residue succinyltransferase] S-glutaryldihydrolipoyllysine => Glutaryl-CoA. Glutaryl-CoA + Enzyme N6-(dihydrolipoyl)lysine <=> CoA + [Dihydrolipoyllysine-residue succinyltransferase] S-glutaryldihydrolipoyllysine (R02571, EC 2.3.1.61). Catalysed by 2-oxoglutarate dehydrogenase E2 component (dihydrolipoamide succinyltransferase): DLST (128139807).
- Alternative to steps 5-6: 2-Oxoadipate => Glutaryl-CoA. 2-Oxoadipate + CoA + NAD+ <=> Glutaryl-CoA + CO2 + NADH + H+ (R01933, EC 1.2.1.-). Catalysed by dihydrolipoyl dehydrogenase: DLD (128142711); 2-oxoglutarate dehydrogenase E2 component (dihydrolipoamide succinyltransferase): DLST; 2-oxoadipate dehydrogenase E1 component: DHTKD1.
7. New starting compound: Enzyme N6-(dihydrolipoyl)lysine => Enzyme N6-(lipoyl)lysine. Enzyme N6-(dihydrolipoyl)lysine + NAD+ <=> Enzyme N6-(lipoyl)lysine + NADH + H+ (R07618, EC 1.8.1.4). Catalysed by dihydrolipoyl dehydrogenase: DLD.
8. From the product of step 6: Glutaryl-CoA => Crotonoyl-CoA. Glutaryl-CoA + Electron-transferring flavoprotein <=> Crotonoyl-CoA + Reduced electron-transferring flavoprotein + CO2 (R02488, EC 1.3.8.6). Catalysed by glutaryl-CoA dehydrogenase: GCDH (128146998).
9. Crotonoyl-CoA => (S)-3-Hydroxybutanoyl-CoA. (S)-3-Hydroxybutanoyl-CoA <=> Crotonoyl-CoA + H2O (R03026, EC 4.2.1.17). Catalysed by enoyl-CoA hydratase: ECHS1 (128146837); enoyl-CoA hydratase / 3-hydroxyacyl-CoA dehydrogenase / 3,2-trans-enoyl-CoA isomerase: EHHADH (128149283); enoyl-CoA hydratase / long-chain 3-hydroxyacyl-CoA dehydrogenase: HADHA (128151710).
10. (S)-3-Hydroxybutanoyl-CoA <=> Acetoacetyl-CoA. (S)-3-Hydroxybutanoyl-CoA + NAD+ <=> Acetoacetyl-CoA + NADH + H+ (R01975, EC 1.1.1.35). Catalysed by 3-hydroxyacyl-CoA dehydrogenase: HADH (128135800); enoyl-CoA hydratase / 3-hydroxyacyl-CoA dehydrogenase / 3,2-trans-enoyl-CoA isomerase: EHHADH.

[Further reactions]
- Acetoacetyl-CoA => Acetyl-CoA. 2 Acetyl-CoA <=> CoA + Acetoacetyl-CoA (R00238, EC 2.3.1.9). Catalysed by acetyl-CoA C-acetyltransferase: ACAT2 (128140648), ACAT1 (128153252).
- L-Pipecolate => (S)-2,3,4,5-Tetrahydropyridine-2-carboxylate. L-Pipecolate + Oxygen <=> (S)-2,3,4,5-Tetrahydropyridine-2-carboxylate + Hydrogen peroxide (R02204, EC 1.5.3.7). Catalysed by sarcosine oxidase / L-pipecolate oxidase: PIPOX (128148707).
- Protein lysine => Procollagen 5-hydroxy-L-lysine. Protein lysine + 2-Oxoglutarate + Oxygen <=> Procollagen 5-hydroxy-L-lysine + Succinate + CO2 (R03376, EC 1.14.11.4). Catalysed by procollagen-lysine,2-oxoglutarate 5-dioxygenase 1: PLOD1 (128144269); procollagen-lysine,2-oxoglutarate 5-dioxygenase 2: PLOD2 (128149624).
- Procollagen 5-hydroxy-L-lysine => 5-(D-Galactosyloxy)-L-lysine-procollagen. UDP-alpha-D-galactose + Procollagen 5-hydroxy-L-lysine <=> UDP + 5-(D-Galactosyloxy)-L-lysine-procollagen (R03380, EC 2.4.1.50). Catalysed by collagen beta-1,O-galactosyltransferase: COLGALT1 (128147294), COLGALT2 (128148318).
- L-Hydroxylysine => 5-Phosphooxy-L-lysine. GTP + L-Hydroxylysine <=> GDP + 5-Phosphooxy-L-lysine (R03378, EC 2.7.1.81). Catalysed by hydroxylysine kinase: HYKK (128151549).
- 5-Phosphooxy-L-lysine => L-2-Aminoadipate 6-semialdehyde. 5-Phosphooxy-L-lysine + H2O <=> L-2-Aminoadipate 6-semialdehyde + Ammonia + Orthophosphate (R10270, EC 4.2.3.134). Catalysed by 5-phosphonooxy-L-lysine phospho-lyase: PHYKPL (128134316).
- Protein lysine => Protein N6-methyl-L-lysine. Protein lysine + S-Adenosyl-L-methionine <=> Protein N6-methyl-L-lysine + S-Adenosyl-L-homocysteine (R03875, EC 2.1.1.354, 2.1.1.355, 2.1.1.356, 2.1.1.357, 2.1.1.359, 2.1.1.360, 2.1.1.361, 2.1.1.364, 2.1.1.367, 2.1.1.370, 2.1.1.371, 2.1.1.60). Catalysed by [histone H3]-lysine9 N-methyltransferase (ecotropic virus integration site 1 protein): MECOM (128149216); [histone H3]-lysine4 N-trimethyltransferase ASH1L: ASH1L (128145423); [histone H3]-lysine4 N-trimethyltransferase MLL1: KMT2A (128140278); [histone H3]-lysine4 N-trimethyltransferase MLL2: KMT2D (128151727); [histone H3]-lysine4 N-trimethyltransferase MLL3: KMT2C (128150626); [histone H3]-lysine4 N-trimethyltransferase MLL5: KMT2E (128143644); [histone H3]-lysine9 N-trimethyltransferase SUV39H: SUV39H1 (128137999), SUV39H2 (128142864); [histone H3]-lysine9 N-trimethyltransferase EHMT: EHMT2 (128135857), EHMT1 (128154310); [histone H3]-lysine4 N-trimethyltransferase SETD1: SETD1B (128145434); [histone H3]-lysine36 N-trimethyltransferase: SETD2 (128151469); [histone H3]-lysine36 N-dimethyltransferase NSD2: NSD2 (128138936); [histone H3]-lysine4 N-dimethyltransferase / [histone H3]-lysine27 N-dimethyltransferase: NSD3 (128149979); [histone H3]-lysine4/36 N-trimethyltransferase SMYD: SMYD1 (128138966), SMYD2 (128149879), SMYD3 (128149965); [histone H3]-lysine79 N-trimethyltransferase: DOT1L (128147888); [histone H4]-lysine20 N-methyltransferase SETD8: KMT5A (128146623); [histone H3]-lysine27 N-trimethyltransferase EZH2: EZH2 (128145362); [histone H3]-lysine4 N-methyltransferase: SETD7 (128154731); [histone H3]-lysine9 N-trimethyltransferase PRDM2: PRDM2 (128143789); [histone H3]-lysine36 N-dimethyltransferase SETMAR: 128137284; [histone H3]-lysine36 N-dimethyltransferase NSD1: NSD1 (128134331); [histone H3]-lysine27 N-trimethyltransferase EZH1: EZH1 (128140991); [histone H3]-lysine9 N-trimethyltransferase SETDB2: SETDB2 (128141433); calmodulin-lysine N-methyltransferase: CAMKMT (128150284); [histone H4]-lysine20 N-methyltransferase PRDM6: PRDM6 (128137777); [histone H3]-lysine9 N-methyltransferase: PRDM16 (128144340).
- Protein N6-methyl-L-lysine => Protein N6,N6-dimethyl-L-lysine. S-Adenosyl-L-methionine + Protein N6-methyl-L-lysine <=> S-Adenosyl-L-homocysteine + Protein N6,N6-dimethyl-L-lysine (R04866, EC 2.1.1.354, 2.1.1.355, 2.1.1.356, 2.1.1.357, 2.1.1.359, 2.1.1.360, 2.1.1.362, 2.1.1.370, 2.1.1.371, 2.1.1.60). Catalysed by [histone H3]-lysine4 N-trimethyltransferase ASH1L: ASH1L; [histone H3]-lysine4 N-trimethyltransferase MLL1: KMT2A; [histone H3]-lysine4 N-trimethyltransferase MLL2: KMT2D; [histone H3]-lysine4 N-trimethyltransferase MLL3: KMT2C; [histone H3]-lysine4 N-trimethyltransferase MLL5: KMT2E; [histone H3]-lysine9 N-trimethyltransferase SUV39H: SUV39H1, SUV39H2; [histone H3]-lysine9 N-trimethyltransferase EHMT: EHMT2, EHMT1; [histone H3]-lysine4 N-trimethyltransferase SETD1: SETD1B; [histone H3]-lysine36 N-trimethyltransferase: SETD2; [histone H3]-lysine36 N-dimethyltransferase NSD2: NSD2; [histone H3]-lysine4 N-dimethyltransferase / [histone H3]-lysine27 N-dimethyltransferase: NSD3; [histone H3]-lysine4/36 N-trimethyltransferase SMYD: SMYD1, SMYD2, SMYD3; [histone H3]-lysine79 N-trimethyltransferase: DOT1L; [histone H4]-N-methyl-L-lysine20 N-methyltransferase: KMT5B (128152500); [histone H3]-lysine27 N-trimethyltransferase EZH2: EZH2; [histone H3]-lysine9 N-trimethyltransferase PRDM2: PRDM2; [histone H3]-lysine36 N-dimethyltransferase SETMAR: 128137284; [histone H3]-lysine36 N-dimethyltransferase NSD1: NSD1; [histone H3]-lysine27 N-trimethyltransferase EZH1: EZH1; [histone H3]-lysine9 N-trimethyltransferase SETDB2: SETDB2; calmodulin-lysine N-methyltransferase: CAMKMT.
- Protein N6,N6-dimethyl-L-lysine => Protein N6,N6,N6-trimethyl-L-lysine. S-Adenosyl-L-methionine + Protein N6,N6-dimethyl-L-lysine <=> S-Adenosyl-L-homocysteine + Protein N6,N6,N6-trimethyl-L-lysine (R04867, EC 2.1.1.354, 2.1.1.355, 2.1.1.356, 2.1.1.359, 2.1.1.360, 2.1.1.366, 2.1.1.60). Catalysed by [histone H3]-lysine4 N-trimethyltransferase ASH1L: ASH1L; [histone H3]-lysine4 N-trimethyltransferase MLL1: KMT2A; [histone H3]-lysine4 N-trimethyltransferase MLL2: KMT2D; [histone H3]-lysine4 N-trimethyltransferase MLL3: KMT2C; [histone H3]-lysine4 N-trimethyltransferase MLL5: KMT2E; [histone H3]-lysine9 N-trimethyltransferase SUV39H: SUV39H1, SUV39H2; [histone H3]-lysine9 N-trimethyltransferase EHMT: EHMT2, EHMT1; [histone H3]-N6,N6-dimethyl-lysine9 N-methyltransferase: SETDB1 (128146008); [histone H3]-lysine4 N-trimethyltransferase SETD1: SETD1B; [histone H3]-lysine36 N-trimethyltransferase: SETD2; [histone H3]-lysine36 N-dimethyltransferase NSD2: NSD2; [histone H3]-lysine4 N-dimethyltransferase / [histone H3]-lysine27 N-dimethyltransferase: NSD3; [histone H3]-lysine4/36 N-trimethyltransferase SMYD: SMYD1, SMYD2, SMYD3; [histone H3]-lysine79 N-trimethyltransferase: DOT1L; [histone H3]-lysine27 N-trimethyltransferase EZH2: EZH2; [histone H3]-lysine9 N-trimethyltransferase PRDM2: PRDM2; [histone H3]-lysine36 N-dimethyltransferase NSD1: NSD1; [histone H3]-lysine27 N-trimethyltransferase EZH1: EZH1; [histone H3]-lysine9 N-trimethyltransferase SETDB2: SETDB2; calmodulin-lysine N-methyltransferase: CAMKMT.
- N6,N6,N6-Trimethyl-L-lysine => (3S)-3-Hydroxy-N6,N6,N6-trimethyl-L-lysine. N6,N6,N6-Trimethyl-L-lysine + 2-Oxoglutarate + Oxygen <=> (3S)-3-Hydroxy-N6,N6,N6-trimethyl-L-lysine + Succinate + CO2 (R03451, EC 1.14.11.8). Catalysed by trimethyllysine dioxygenase: TMLHE (128153651).
- 4-Trimethylammoniobutanal => 4-Trimethylammoniobutanoate. 4-Trimethylammoniobutanal + NAD+ + H2O <=> 4-Trimethylammoniobutanoate + NADH + H+ (R03283, EC 1.2.1.3, 1.2.1.47). Catalysed by aldehyde dehydrogenase (NAD+): ALDH2 (128145433), 128148729, 128149155; aldehyde dehydrogenase family 9 member A1: ALDH9A1 (128147711); aldehyde dehydrogenase family 7 member A1: ALDH7A1.
- 4-Trimethylammoniobutanoate => Carnitine. 4-Trimethylammoniobutanoate + 2-Oxoglutarate + Oxygen <=> Carnitine + Succinate + CO2 (R02397, EC 1.14.11.1). Catalysed by gamma-butyrobetaine dioxygenase: BBOX1 (128152885).

[Modules complete in this genome]
- Lysine degradation, lysine => saccharopine => acetoacetyl-CoA (M00032)
